A KEGG organism pathway
Organism: Acyrthosiphon pisum (pea aphid) (Eukaryotes > Animals > Insects > other Insecta)
The steps and any description are KEGG's general ones. This genome's genes are matched to them by orthology.

Reaction sequence 1 (genes listed for only part of it)
Step 1: 5-Phospho-alpha-D-ribose 1-diphosphate + L-Glutamine => 5-Phosphoribosylamine. 5-Phosphoribosylamine + Diphosphate + L-Glutamate <=> L-Glutamine + 5-Phospho-alpha-D-ribose 1-diphosphate + H2O (R01072, EC 2.4.2.14). Catalysed by amidophosphoribosyltransferase: 100160599.
Step 2: 5-Phosphoribosylamine => 5'-Phosphoribosylglycinamide. ATP + 5-Phosphoribosylamine + Glycine <=> ADP + Orthophosphate + 5'-Phosphoribosylglycinamide (R04144, EC 6.3.4.13). Catalysed by phosphoribosylamine--glycine ligase / phosphoribosylglycinamide formyltransferase / phosphoribosylformylglycinamidine cyclo-ligase: 100168774.
Step 3: 5'-Phosphoribosylglycinamide => 5'-Phosphoribosyl-N-formylglycinamide. 10-Formyltetrahydrofolate + 5'-Phosphoribosylglycinamide <=> Tetrahydrofolate + 5'-Phosphoribosyl-N-formylglycinamide (R04325, EC 2.1.2.2). Catalysed by phosphoribosylamine--glycine ligase / phosphoribosylglycinamide formyltransferase / phosphoribosylformylglycinamidine cyclo-ligase: 100168774.
Step 4: 5'-Phosphoribosyl-N-formylglycinamide => 2-(Formamido)-N1-(5'-phosphoribosyl)acetamidine. ATP + 5'-Phosphoribosyl-N-formylglycinamide + L-Glutamine + H2O <=> ADP + Orthophosphate + 2-(Formamido)-N1-(5'-phosphoribosyl)acetamidine + L-Glutamate (R04463, EC 6.3.5.3). Catalysed by phosphoribosylformylglycinamidine synthase: Pfas (100159986).
Step 5: 2-(Formamido)-N1-(5'-phosphoribosyl)acetamidine => Aminoimidazole ribotide. ATP + 2-(Formamido)-N1-(5'-phosphoribosyl)acetamidine <=> ADP + Orthophosphate + Aminoimidazole ribotide (R04208, EC 6.3.3.1). Catalysed by phosphoribosylamine--glycine ligase / phosphoribosylglycinamide formyltransferase / phosphoribosylformylglycinamidine cyclo-ligase: 100168774.
Step 6: Aminoimidazole ribotide => 5-Carboxyamino-1-(5-phospho-D-ribosyl)imidazole. Reaction R07404. No gene is listed for this step.
Step 7: 5-Carboxyamino-1-(5-phospho-D-ribosyl)imidazole <=> 1-(5-Phospho-D-ribosyl)-5-amino-4-imidazolecarboxylate. Reaction R07405. No gene is listed for this step.
- Alternative to steps 6-7: Aminoimidazole ribotide <=> 1-(5-Phospho-D-ribosyl)-5-amino-4-imidazolecarboxylate. 1-(5-Phospho-D-ribosyl)-5-amino-4-imidazolecarboxylate <=> Aminoimidazole ribotide + CO2 (R04209, EC 4.1.1.21). Catalysed by phosphoribosylaminoimidazole carboxylase / phosphoribosylaminoimidazole-succinocarboxamide synthase: Paics (100169501).
Step 8: 1-(5-Phospho-D-ribosyl)-5-amino-4-imidazolecarboxylate <=> 1-(5'-Phosphoribosyl)-5-amino-4-(N-succinocarboxamide)-imidazole. ATP + 1-(5-Phospho-D-ribosyl)-5-amino-4-imidazolecarboxylate + L-Aspartate <=> ADP + Orthophosphate + 1-(5'-Phosphoribosyl)-5-amino-4-(N-succinocarboxamide)-imidazole (R04591, EC 6.3.2.6). Catalysed by phosphoribosylaminoimidazole carboxylase / phosphoribosylaminoimidazole-succinocarboxamide synthase: Paics.
Step 9: 1-(5'-Phosphoribosyl)-5-amino-4-(N-succinocarboxamide)-imidazole <=> 1-(5'-Phosphoribosyl)-5-amino-4-imidazolecarboxamide. 1-(5'-Phosphoribosyl)-5-amino-4-(N-succinocarboxamide)-imidazole <=> Fumarate + 1-(5'-Phosphoribosyl)-5-amino-4-imidazolecarboxamide (R04559, EC 4.3.2.2). Catalysed by adenylosuccinate lyase: 100160523, 100166999.
Step 10: 1-(5'-Phosphoribosyl)-5-amino-4-imidazolecarboxamide => 1-(5'-Phosphoribosyl)-5-formamido-4-imidazolecarboxamide. 10-Formyltetrahydrofolate + 1-(5'-Phosphoribosyl)-5-amino-4-imidazolecarboxamide <=> Tetrahydrofolate + 1-(5'-Phosphoribosyl)-5-formamido-4-imidazolecarboxamide (R04560, EC 2.1.2.3). Catalysed by phosphoribosylaminoimidazolecarboxamide formyltransferase / IMP cyclohydrolase: 100168194.
Step 11: 1-(5'-Phosphoribosyl)-5-formamido-4-imidazolecarboxamide <=> IMP. IMP + H2O <=> 1-(5'-Phosphoribosyl)-5-formamido-4-imidazolecarboxamide (R01127, EC 3.5.4.10). Catalysed by phosphoribosylaminoimidazolecarboxamide formyltransferase / IMP cyclohydrolase: 100168194.

Reaction sequence 2
Step 1: IMP => N6-(1,2-Dicarboxyethyl)-AMP. GTP + IMP + L-Aspartate <=> GDP + Orthophosphate + N6-(1,2-Dicarboxyethyl)-AMP (R01135, EC 6.3.4.4). Catalysed by adenylosuccinate synthase: Adss (100165684).
Step 2: N6-(1,2-Dicarboxyethyl)-AMP => AMP. N6-(1,2-Dicarboxyethyl)-AMP <=> Fumarate + AMP (R01083, EC 4.3.2.2). Catalysed by adenylosuccinate lyase: 100160523, 100166999.
Step 3: AMP <=> ADP. ATP + AMP <=> 2 ADP (R00127, EC 2.7.4.3). Catalysed by adenylate kinase: Ak1 (100161348), Ak2 (100163893), 100165329, 100569374, 103308028, 103308650; adenylate kinase: Ak6 (100163917); adenylate/nucleoside-diphosphate kinase: 100165165. Alternatively: Nucleoside triphosphate + AMP <=> NDP + ADP (R00333, EC 2.7.4.10). Catalysed by nucleoside-triphosphate--adenylate kinase: Ak3 (100161031).
Step 4: ADP <=> ATP. ATP + NDP <=> ADP + Nucleoside triphosphate (R00331, EC 2.7.4.6). Catalysed by nucleoside-diphosphate kinase: Awd1 (100144800), Awd2 (100144867), 100168200; adenylate/nucleoside-diphosphate kinase: 100165165.

Reaction sequence 3
Step 1: IMP => Xanthosine 5'-phosphate. IMP + NAD+ + H2O <=> Xanthosine 5'-phosphate + NADH + H+ (R01130, EC 1.1.1.205). Catalysed by IMP dehydrogenase: ras (100163263).
Step 2: Xanthosine 5'-phosphate => GMP. ATP + Xanthosine 5'-phosphate + Ammonia <=> AMP + Diphosphate + GMP (R01230, EC 6.3.5.2). Catalysed by GMP synthase (glutamine-hydrolysing): bur (100165217). Alternatively: ATP + Xanthosine 5'-phosphate + L-Glutamine + H2O <=> AMP + Diphosphate + GMP + L-Glutamate (R01231, EC 6.3.5.2). Catalysed by GMP synthase (glutamine-hydrolysing): bur.
Step 3: GMP <=> GDP. ATP + GMP <=> ADP + GDP (R00332, EC 2.7.4.8). Catalysed by guanylate kinase: 100164580.
Step 4: GDP <=> GTP. ATP + GDP <=> ADP + GTP (R00330, EC 2.7.4.6). Catalysed by nucleoside-diphosphate kinase: Awd1, Awd2, 100168200; adenylate/nucleoside-diphosphate kinase: 100165165.

Reaction sequence 4
Step 1: ADP => dADP. dADP + Thioredoxin disulfide + H2O <=> Thioredoxin + ADP (R02017, EC 1.17.4.1). Catalysed by ribonucleoside-diphosphate reductase subunit M1: 100161794, 100162830, 100166276, 100569674, 100573189, 107884892; ribonucleoside-diphosphate reductase subunit M2: 100164872, 100165561.
Step 2: dADP <=> dATP. ATP + dADP <=> ADP + dATP (R01137, EC 2.7.4.6). Catalysed by nucleoside-diphosphate kinase: Awd1, Awd2, 100168200; adenylate/nucleoside-diphosphate kinase: 100165165.
Step 3: New starting compound: GDP => dGDP. dGDP + Thioredoxin disulfide + H2O <=> GDP + Thioredoxin (R02019, EC 1.17.4.1). Catalysed by ribonucleoside-diphosphate reductase subunit M1: 100161794, 100162830, 100166276, 100569674, 100573189, 107884892; ribonucleoside-diphosphate reductase subunit M2: 100164872, 100165561.
Step 4: dGDP <=> dGTP. ATP + dGDP <=> ADP + dGTP (R01857, EC 2.7.4.6). Catalysed by nucleoside-diphosphate kinase: Awd1, Awd2, 100168200; adenylate/nucleoside-diphosphate kinase: 100165165.
Step 5: New starting compound: CDP => dCDP. dCDP + Thioredoxin disulfide + H2O <=> Thioredoxin + CDP (R02024, EC 1.17.4.1). Catalysed by ribonucleoside-diphosphate reductase subunit M1: 100161794, 100162830, 100166276, 100569674, 100573189, 107884892; ribonucleoside-diphosphate reductase subunit M2: 100164872, 100165561.
Step 6: dCDP => dCTP. ATP + dCDP <=> ADP + dCTP (R02326, EC 2.7.4.6). Catalysed by nucleoside-diphosphate kinase: Awd1, Awd2, 100168200; adenylate/nucleoside-diphosphate kinase: 100165165.
Step 7: New starting compound: UDP => dUDP. dUDP + Thioredoxin disulfide + H2O <=> Thioredoxin + UDP (R02018, EC 1.17.4.1). Catalysed by ribonucleoside-diphosphate reductase subunit M1: 100161794, 100162830, 100166276, 100569674, 100573189, 107884892; ribonucleoside-diphosphate reductase subunit M2: 100164872, 100165561.
Step 8: dUDP => dUTP. ATP + dUDP <=> ADP + dUTP (R02331, EC 2.7.4.6). Catalysed by nucleoside-diphosphate kinase: Awd1, Awd2, 100168200; adenylate/nucleoside-diphosphate kinase: 100165165.

Reaction sequence 5 (genes listed for only part of it)
Step 1: AMP => IMP. AMP + H2O <=> IMP + Ammonia (R00181, EC 3.5.4.6). Catalysed by AMP deaminase: AMPdeam (100167425).
Step 2: IMP => Inosine. IMP + H2O <=> Inosine + Orthophosphate (R01126, EC 3.1.3.5). Catalysed by 5'-nucleotidase: 100159257, Nt5b (100166892); 5'-nucleotidase: 100160663, 100161212, 100162698, 100164432, 100169565, 103309602, 103311672.
Step 3: From the substrate of step 1: AMP => Adenosine. AMP + H2O <=> Adenosine + Orthophosphate (R00183, EC 3.1.3.5). Catalysed by 5'-nucleotidase: 100159257, Nt5b; 5'-nucleotidase: 100160663, 100161212, 100162698, 100164432, 100169565, 103309602, 103311672.
Step 4: Adenosine => Inosine. Reaction R01560. No gene is listed for this step.
Step 5: Inosine <=> Hypoxanthine. Reaction R01863. No gene is listed for this step.
Step 6: Hypoxanthine => Xanthine. Hypoxanthine + NAD+ + H2O <=> Xanthine + NADH + H+ (R01768, EC 1.17.1.4). Catalysed by xanthine dehydrogenase/oxidase: ry (100169249). Alternatively: Hypoxanthine + Oxygen + H2O <=> Xanthine + Hydrogen peroxide (R01769, EC 1.17.3.2). Catalysed by xanthine dehydrogenase/oxidase: ry.
Step 7: Xanthine => Urate. Xanthine + NAD+ + H2O <=> Urate + NADH + H+ (R02103, EC 1.17.1.4). Catalysed by xanthine dehydrogenase/oxidase: ry. Alternatively: Xanthine + H2O + Oxygen <=> Urate + Hydrogen peroxide (R02107, EC 1.17.3.2). Catalysed by xanthine dehydrogenase/oxidase: ry.

Further reactions
- GMP => Guanosine. GMP + H2O <=> Guanosine + Orthophosphate (R01227, EC 3.1.3.5). Catalysed by 5'-nucleotidase: 100159257, Nt5b; 5'-nucleotidase: 100160663, 100161212, 100162698, 100164432, 100169565, 103309602, 103311672.
- D-Ribose 5-phosphate => 5-Phospho-alpha-D-ribose 1-diphosphate. ATP + D-Ribose 5-phosphate <=> AMP + 5-Phospho-alpha-D-ribose 1-diphosphate (R01049, EC 2.7.6.1). Catalysed by ribose-phosphate pyrophosphokinase: 100165332, 100165626.
- 1-(5'-Phosphoribosyl)-5-amino-4-imidazolecarboxamide <=> 5-Amino-4-imidazolecarboxyamide. 1-(5'-Phosphoribosyl)-5-amino-4-imidazolecarboxamide + Diphosphate <=> 5-Amino-4-imidazolecarboxyamide + 5-Phospho-alpha-D-ribose 1-diphosphate (R04378, EC 2.4.2.7). Catalysed by adenine phosphoribosyltransferase: 100161922, 100162276.
- Deoxyadenosine => dAMP. ATP + Deoxyadenosine <=> ADP + dAMP (R02089, EC 2.7.1.145). Catalysed by deoxynucleoside kinase: 100165338, 100165639, 100573648.
- dAMP <=> dADP. ATP + dAMP <=> ADP + dADP (R01547, EC 2.7.4.3). Catalysed by adenylate kinase: Ak1, Ak2, 100165329, 100569374, 103308028, 103308650; adenylate kinase: Ak6; adenylate/nucleoside-diphosphate kinase: 100165165.
- dAMP <=> Deoxyadenosine. dAMP + H2O <=> Deoxyadenosine + Orthophosphate (R02088, EC 3.1.3.5). Catalysed by 5'-nucleotidase: 100159257, Nt5b; 5'-nucleotidase: 100160663, 100161212, 100162698, 100164432, 100169565, 103309602, 103311672.
- Adenine => 8-Hydroxyadenine. Adenine + NAD+ + H2O <=> 8-Hydroxyadenine + NADH + H+ (R12987, EC 1.17.1.4). Catalysed by xanthine dehydrogenase/oxidase: ry.
- 8-Hydroxyadenine => 2,8-Dihydroxyadenine. 8-Hydroxyadenine + NAD+ + H2O <=> 2,8-Dihydroxyadenine + NADH + H+ (R12988, EC 1.17.1.4). Catalysed by xanthine dehydrogenase/oxidase: ry.
- 8-Hydroxyadenine => 2,8-Dihydroxyadenine. 8-Hydroxyadenine + H2O + Oxygen <=> 2,8-Dihydroxyadenine + Hydrogen peroxide (R12990, EC 1.17.3.2). Catalysed by xanthine dehydrogenase/oxidase: ry.
- Adenine => 8-Hydroxyadenine. Adenine + H2O + Oxygen <=> 8-Hydroxyadenine + Hydrogen peroxide (R12989, EC 1.17.3.2). Catalysed by xanthine dehydrogenase/oxidase: ry.
- AMP <=> Adenine. AMP + Diphosphate <=> Adenine + 5-Phospho-alpha-D-ribose 1-diphosphate (R00190, EC 2.4.2.7). Catalysed by adenine phosphoribosyltransferase: 100161922, 100162276.
- Adenosine <=> AMP. ATP + Adenosine <=> ADP + AMP (R00185, EC 2.7.1.20). Catalysed by adenosine kinase: 100162867, 100167522.
- Xanthosine 5'-phosphate => Xanthosine. Xanthosine 5'-phosphate + H2O <=> Xanthosine + Orthophosphate (R02719, EC 3.1.3.5). Catalysed by 5'-nucleotidase: 100159257, Nt5b; 5'-nucleotidase: 100160663, 100161212, 100162698, 100164432, 100169565, 103309602, 103311672.
- P1,P4-Bis(5'-adenosyl)tetraphosphate => ATP. P1,P4-Bis(5'-adenosyl)tetraphosphate + H2O <=> ATP + AMP (R00184, EC 3.6.1.17). Catalysed by bis(5'-nucleosidyl)-tetraphosphatase: Datp (100164487).
- ATP => 3',5'-Cyclic AMP. ATP <=> 3',5'-Cyclic AMP + Diphosphate (R00089, EC 4.6.1.1). Catalysed by adenylate cyclase 1: 100164676; adenylate cyclase 2: Ac76E (100164066); adenylate cyclase 3: Ac3 (100163190); adenylate cyclase 5: 100160451; adenylate cyclase 8: Ac78C (100161699).
- 3',5'-Cyclic AMP => AMP. 3',5'-Cyclic AMP + H2O <=> AMP (R00191, EC 3.1.4.17, 3.1.4.53). Catalysed by cAMP-specific phosphodiesterase 4: 100160807, dnc (100166947); dual 3',5'-cyclic-AMP and -GMP phosphodiesterase 11: 100162827, 100162869; calcium/calmodulin-dependent 3',5'-cyclic nucleotide phosphodiesterase: 100162857; high affinity cAMP-specific and IBMX-insensitive 3',5'-cyclic phosphodiesterase 8: Pde8 (100162637).
- GMP => IMP. IMP + Ammonia + NADP+ <=> GMP + NADPH + H+ (R01134, EC 1.7.1.7). Catalysed by GMP reductase: Gmpr2 (100162173).
- GDP => GMP. GDP + H2O <=> GMP + Orthophosphate (R00328, EC 3.6.1.6). Catalysed by ectonucleoside triphosphate diphosphohydrolase 5/6: NTPase (100162387); soluble calcium-activated nucleotidase 1: 100166504, 103308894.
- dGTP => dGMP. dGTP + H2O <=> dGMP + Diphosphate (R01855, EC 3.6.1.-). Catalysed by XTP/dITP diphosphohydrolase: 100168402.
- dGMP <=> Deoxyguanosine. dGMP + H2O <=> Deoxyguanosine + Orthophosphate (R01968, EC 3.1.3.5). Catalysed by 5'-nucleotidase: 100159257, Nt5b; 5'-nucleotidase: 100160663, 100161212, 100162698, 100164432, 100169565, 103309602, 103311672.
- Deoxyguanosine <=> dGMP. ATP + Deoxyguanosine <=> ADP + dGMP (R01967, EC 2.7.1.145). Catalysed by deoxynucleoside kinase: 100165338, 100165639, 100573648.
- dGMP <=> dGDP. ATP + dGMP <=> ADP + dGDP (R02090, EC 2.7.4.8). Catalysed by guanylate kinase: 100164580.
- N6-Succino-2-amino-2'-deoxyadenylate => dZMP. N6-Succino-2-amino-2'-deoxyadenylate <=> dZMP + Fumarate (R12851, EC 4.3.2.2). Catalysed by adenylosuccinate lyase: 100160523, 100166999.
- dZMP => dZDP. dZMP + ATP <=> dZDP + ADP (R12852, EC 2.7.4.8). Catalysed by guanylate kinase: 100164580.
- dZDP => dZTP. dZDP + ATP <=> dZTP + ADP (R12853, EC 2.7.4.6). Catalysed by nucleoside-diphosphate kinase: Awd1, Awd2, 100168200.
- GTP => 3',5'-Cyclic GMP. GTP <=> 3',5'-Cyclic GMP + Diphosphate (R00434, EC 4.6.1.1, 4.6.1.2). Catalysed by guanylate cyclase, other: 100160617, 100168799, Gyc88E (100168897); adenylate cyclase 1: 100164676; adenylate cyclase 2: Ac76E; adenylate cyclase 3: Ac3; adenylate cyclase 5: 100160451; adenylate cyclase 8: Ac78C; guanylate cyclase soluble subunit alpha: Gycalpha99B (100167238); guanylate cyclase soluble subunit beta: Gycbeta100B (100160678); atrial natriuretic peptide receptor 1: 100167260.
- 3',5'-Cyclic GMP => GMP. 3',5'-Cyclic GMP + H2O <=> GMP (R01234, EC 3.1.4.17, 3.1.4.35). Catalysed by dual 3',5'-cyclic-AMP and -GMP phosphodiesterase 11: 100162827, 100162869; calcium/calmodulin-dependent 3',5'-cyclic nucleotide phosphodiesterase: 100162857; retinal rod rhodopsin-sensitive cGMP 3',5'-cyclic phosphodiesterase subunit delta: PrBP (100159334), 107884784; cGMP-specific 3',5'-cyclic phosphodiesterase, invertebrate: Pde6 (100165174).
- GTP => P1,P4-Bis(5'-guanosyl) tetraphosphate. P1,P4-Bis(5'-guanosyl) tetraphosphate + H2O <=> GTP + GMP (R01232, EC 3.6.1.17). Catalysed by bis(5'-nucleosidyl)-tetraphosphatase: Datp.
- IDP <=> ITP. ATP + IDP <=> ADP + ITP (R00722, EC 2.7.4.6). Catalysed by nucleoside-diphosphate kinase: Awd1, Awd2, 100168200; adenylate/nucleoside-diphosphate kinase: 100165165.
- ITP => IMP. ITP + H2O <=> IMP + Diphosphate (R00720, EC 3.6.1.66). Catalysed by XTP/dITP diphosphohydrolase: 100168402.
- IDP => IMP. IDP + H2O <=> IMP + Orthophosphate (R00961, EC 3.6.1.6, 3.6.1.64). Catalysed by ectonucleoside triphosphate diphosphohydrolase 5/6: NTPase; soluble calcium-activated nucleotidase 1: 100166504, 103308894; U8 snoRNA-decapping enzyme: 100166838.
- ADP-ribose => D-Ribose 5-phosphate. ADP-ribose + H2O <=> AMP + D-Ribose 5-phosphate (R01054, EC 3.6.1.13). Catalysed by ADP-ribose diphosphatase: 100159385.
- alpha-D-Ribose 1-phosphate <=> D-Ribose 5-phosphate (R01057, EC 5.4.2.2, 5.4.2.7). Catalysed by phosphoglucomutase: Pgm1 (100160293); phosphoglucomutase / phosphopentomutase: Pgm2a (100163975).
- P1,P4-Bis(5'-xanthosyl) tetraphosphate => XTP. P1,P4-Bis(5'-xanthosyl) tetraphosphate + H2O <=> XTP + Xanthosine 5'-phosphate (R02805, EC 3.6.1.17). Catalysed by bis(5'-nucleosidyl)-tetraphosphatase: Datp.
- XTP => Xanthosine 5'-phosphate. XTP + H2O <=> Xanthosine 5'-phosphate + Diphosphate (R02720, EC 3.6.1.66). Catalysed by XTP/dITP diphosphohydrolase: 100168402.
- dIDP <=> dITP. ATP + dIDP <=> ADP + dITP (R03530, EC 2.7.4.6). Catalysed by nucleoside-diphosphate kinase: Awd1, Awd2, 100168200; adenylate/nucleoside-diphosphate kinase: 100165165.
- dITP => 2'-Deoxyinosine 5'-phosphate. dITP + H2O <=> 2'-Deoxyinosine 5'-phosphate + Diphosphate (R03531, EC 3.6.1.66). Catalysed by XTP/dITP diphosphohydrolase: 100168402.
- dIDP => 2'-Deoxyinosine 5'-phosphate. dIDP + H2O <=> 2'-Deoxyinosine 5'-phosphate + Orthophosphate (R10235, EC 3.6.1.64). Catalysed by U8 snoRNA-decapping enzyme: 100166838.
- Sulfate => Adenylyl sulfate. ATP + Sulfate <=> Diphosphate + Adenylyl sulfate (R00529, EC 2.7.7.4). Catalysed by 3'-phosphoadenosine 5'-phosphosulfate synthase: 100168550, 100571797, 100571805, 107882139.
- Adenylyl sulfate => 3'-Phosphoadenylyl sulfate. ATP + Adenylyl sulfate <=> ADP + 3'-Phosphoadenylyl sulfate (R00509, EC 2.7.1.25). Catalysed by 3'-phosphoadenosine 5'-phosphosulfate synthase: 100168550, 100571797, 100571805, 107882139.

The pathway described above: Purine metabolism - Acyrthosiphon pisum (pea aphid)
KEGG pathway api00230
Class: Metabolism > Nucleotide metabolism

Modules complete in this genome
- De novo purine biosynthesis, PRPP + glutamine => IMP (M00048)
- Adenine ribonucleotide biosynthesis, IMP => ADP,ATP (M00049)
- Guanine ribonucleotide biosynthesis, IMP => GDP,GTP (M00050)
- Deoxyribonucleotide biosynthesis, ADP/GDP/CDP/UDP => dATP/dGTP/dCTP/dUTP (M00053)
- PRPP biosynthesis, ribose-5P => PRPP (M00005)
